# Solute transport > primary active transport > P-type ATPase superfamily > P5 family > P5-type cation-transporting ATPase (MIA)

Organism: Arabidopsis thaliana
Source: MapMan bin assignment (MapMan store resource 532)

Genes assigned to this bin (1):
- PDR2 (phosphate deficiency response 2)

Identifier: 24.1.2.5.1
Parent bin: Solute transport > primary active transport > P-type ATPase superfamily > P5 family
